Organism: Parageobacillus thermoglucosidasius NCIMB 11955, genome GCF_001700985.1 (Bacilli); 17 of 20 orthologous groups of one pathway present.

- PurF, Glutamine phosphoribosylpyrophosphate amidotransferase (COG0034; EC 2.4.2.14): BCV53_RS04745 (WP_042384018.1, 470 aa)
  5-phospho-beta-D-ribosylamine + L-glutamate + diphosphate = 5-phospho-alpha-D-ribose 1-diphosphate + L-glutamine + H2O
- PurD, Phosphoribosylamine-glycine ligase (COG0151; EC 6.3.4.13): BCV53_RS04765 (WP_013877604.1, 430 aa)
  5-phospho-beta-D-ribosylamine + glycine + ATP = N(1)-(5-phospho-beta-D-ribosyl)glycinamide + ADP + phosphate + H(+)
- PurN, Folate-dependent phosphoribosylglycinamide formyltransferase (COG0299; EC 2.1.2.2): BCV53_RS04755 (WP_013401749.1, 189 aa)
  N(1)-(5-phospho-beta-D-ribosyl)glycinamide + (6R)-10-formyltetrahydrofolate = N(2)-formyl-N(1)-(5-phospho-beta-D-ribosyl)glycinamide + (6S)-5,6,7,8-tetrahydrofolate + H(+)
- PurU, Formyltetrahydrofolate hydrolase (COG0788; EC 3.5.1.10): BCV53_RS12625 (WP_003250564.1, 300 aa)
  (6R)-10-formyltetrahydrofolate + H2O = (6S)-5,6,7,8-tetrahydrofolate + formate + H(+)
- PurL1, Phosphoribosylformylglycinamidine (FGAM) synthase, synthetase domain (COG0046; EC 6.3.5.3): BCV53_RS04740 (WP_013401752.1, 742 aa)
  N(2)-formyl-N(1)-(5-phospho-beta-D-ribosyl)glycinamide + L-glutamine + ATP + H2O = 2-formamido-N(1)-(5-O-phospho-beta-D-ribosyl)acetamidine + L-glutamate + ADP + phosphate + H(+)
- PurL2, Phosphoribosylformylglycinamidine (FGAM) synthase, glutamine amidotransferase domain (COG0047; EC 6.3.5.3): BCV53_RS04735 (WP_003253326.1, 228 aa)
  N(2)-formyl-N(1)-(5-phospho-beta-D-ribosyl)glycinamide + L-glutamine + ATP + H2O = 2-formamido-N(1)-(5-O-phospho-beta-D-ribosyl)acetamidine + L-glutamate + ADP + phosphate + H(+)
- PurS, Phosphoribosylformylglycinamidine (FGAM) synthase, PurS subunit (COG1828; EC 6.3.5.3): BCV53_RS04730 (WP_013401753.1, 84 aa)
  N(2)-formyl-N(1)-(5-phospho-beta-D-ribosyl)glycinamide + L-glutamine + ATP + H2O = 2-formamido-N(1)-(5-O-phospho-beta-D-ribosyl)acetamidine + L-glutamate + ADP + phosphate + H(+)
- PurM, Phosphoribosylaminoimidazole (AIR) synthetase (COG0150; EC 6.3.3.1): BCV53_RS04750 (WP_042384016.1, 346 aa)
  2-formamido-N(1)-(5-O-phospho-beta-D-ribosyl)acetamidine + ATP = 5-amino-1-(5-phospho-beta-D-ribosyl)imidazole + ADP + phosphate + H(+)
- PurK, Phosphoribosylaminoimidazole carboxylase (NCAIR synthetase) (COG0026; EC 6.3.4.18): BCV53_RS04715 (WP_013401755.1, 383 aa)
  5-amino-1-(5-phospho-beta-D-ribosyl)imidazole + hydrogencarbonate + ATP = 5-carboxyamino-1-(5-phospho-D-ribosyl)imidazole + ADP + phosphate + 2 H(+)
- PurE, Phosphoribosylcarboxyaminoimidazole (NCAIR) mutase (COG0041; EC 5.4.99.18): BCV53_RS04710 (WP_003253335.1, 162 aa)
  5-carboxyamino-1-(5-phospho-D-ribosyl)imidazole + H(+) = 5-amino-1-(5-phospho-D-ribosyl)imidazole-4-carboxylate
- PurC, Phosphoribosylaminoimidazole-succinocarboxamide (SAICAR) synthase (COG0152; EC 6.3.2.6): BCV53_RS04725 (WP_042384021.1, 240 aa)
  5-amino-1-(5-phospho-D-ribosyl)imidazole-4-carboxylate + L-aspartate + ATP = (2S)-2-[5-amino-1-(5-phospho-beta-D-ribosyl)imidazole-4-carboxamido]succinate + ADP + phosphate + 2 H(+)
- PurB, Adenylosuccinate lyase (COG0015; EC 4.3.2.2): BCV53_RS04720 (WP_003253332.1, 431 aa)
  (1) N(6)-(1,2-dicarboxyethyl)-AMP = fumarate + AMP. (2) (2S)-2-[5-amino-1-(5-phospho-beta-D-ribosyl)imidazole-4-carboxamido]succinate = 5-amino-1-(5-phospho-beta-D-ribosyl)imidazole-4-carboxamide + fumarate
- PurH, Phosphoribosylaminoimidazolecarboxamide formyltransferase (AICAR transformylase) (COG0138; EC 2.1.2.3): BCV53_RS04760 (WP_042384014.1, 512 aa)
  (6R)-10-formyltetrahydrofolate + 5-amino-1-(5-phospho-beta-D-ribosyl)imidazole-4-carboxamide = 5-formamido-1-(5-phospho-D-ribosyl)imidazole-4-carboxamide + (6S)-5,6,7,8-tetrahydrofolate
- PurA, Adenylosuccinate synthase (COG0104; EC 6.3.4.4): BCV53_RS03205 (WP_013401905.1, 428 aa)
  IMP + L-aspartate + GTP = N(6)-(1,2-dicarboxyethyl)-AMP + GDP + phosphate + 2 H(+)
- GuaB, IMP dehydrogenase/GMP reductase (COG0516; EC 1.1.1.205): BCV53_RS03020 (WP_003247355.1, 488 aa)
  IMP + NAD(+) + H2O = XMP + NADH + H(+)
- GuaA1, GMP synthase, glutamine amidotransferase domain (COG0518; EC 6.3.5.2): BCV53_RS04645 (WP_003253353.1, 512 aa)
  XMP + L-glutamine + ATP + H2O = GMP + L-glutamate + AMP + diphosphate + 2 H(+)
- GuaA2, GMP synthase, PP-ATPase domain/subunit (COG0519; EC 6.3.5.2): BCV53_RS04645 (WP_003253353.1, 512 aa)
  XMP + L-glutamine + ATP + H2O = GMP + L-glutamate + AMP + diphosphate + 2 H(+)
Not found in this genome: PurT (COG0027), PurP (COG1759), PurO (COG3363)

Pathway or system: Purine biosynthesis.
